trehalose degradation V in Corynebacterium pseudopelargi
Subsystem of Corynebacterium-Pseudopelargi (paromita98/RECONSTRUCTION-OF-GENOME-SCALE-METABOLIC-MODEL), a genome-scale metabolic model of Corynebacterium pseudopelargi. It holds 8 reactions and 1 gene.

1. ATP:D-glucose 6-phosphotransferase, EC 2.7.1.1, 2.7.1.2
   D-Glucose + ATP -> H+ + ADP + D-glucose-6-phosphate  (cytosol)
   KEGG R00299; MetaNetX MNXR100612

2. alpha-D-Glucose 1-phosphate 1,6-phosphomutase, EC 5.4.2.2, 2.7.5.1
   Glucose-1-phosphate <-> D-glucose-6-phosphate  (cytosol)
   Genes: NZ_CP033898_1_1819959_1818619
   KEGG R08639; MetaNetX MNXR102548

3. D-Ribose 1,5-phosphomutase, EC 5.4.2.2, 2.7.5.1
   Ribose 1-phosphate <-> ribose-5-phosphate  (cytosol)
   Genes: NZ_CP033898_1_1819959_1818619
   MetaNetX MNXR106810

4. ATP:beta-D-glucose 6-phosphotransferase, EC 2.7.1.1, 2.7.1.2
   ATP + beta-D-Glucose -> H+ + ADP + beta-D-Glucose 6-phosphate  (cytosol)
   KEGG R01600; MetaNetX MNXR107081

5. alpha-D-glucose 1,6-phosphomutase, EC 5.4.2.2, 2.7.5.1
   Glucose-1-phosphate <-> beta-D-Glucose 6-phosphate  (cytosol)
   Genes: NZ_CP033898_1_1819959_1818619

6. alpha-D-Hexose 1-phosphate 1,6-phosphomutase, EC 5.4.2.2, 2.7.5.1
   alpha-D-Hexose 1-phosphate <-> alpha-D-Hexose 6-phosphate  (cytosol)
   Genes: NZ_CP033898_1_1819959_1818619
   KEGG R03319; MetaNetX MNXR108091

7. D-Ribose 1,5-phosphomutase, EC 5.4.2.2, 2.7.5.1
   Ribose 1-phosphate <-> alpha-D-Ribose 5-phosphate  (cytosol)
   Genes: NZ_CP033898_1_1819959_1818619

8. ATP:alpha-D-glucose 6-phosphotransferase, EC 2.7.1.1, 2.7.1.2
   ATP + ALPHA-D-GLUCOSE -> H+ + ADP + 6-O-phosphonato-alpha-D-glucopyranose  (cytosol)